MapMan bin: Protein translocation > endoplasmic reticulum > co-translational insertion system > SRP (signal recognition particle) complex
Species: Manihot esculenta
Database: MapMan bin assignment (MapMan store resource 540)
Identifier: 23.3.1.1
Parent bin: Protein translocation > endoplasmic reticulum > co-translational insertion system
Child terms with annotated genes: Protein translocation > endoplasmic reticulum > co-translational insertion system > SRP (signal recognition particle) complex > component SRP19 (1); Protein translocation > endoplasmic reticulum > co-translational insertion system > SRP (signal recognition particle) complex > component SRP72 (2); Protein translocation > endoplasmic reticulum > co-translational insertion system > SRP (signal recognition particle) complex > component SRP9 (2); Protein translocation > endoplasmic reticulum > co-translational insertion system > SRP (signal recognition particle) complex > component SRP14 (3); Protein translocation > endoplasmic reticulum > co-translational insertion system > SRP (signal recognition particle) complex > component SRP54 (1); Protein translocation > endoplasmic reticulum > co-translational insertion system > SRP (signal recognition particle) complex > component SRP68 (2)

Protein translocation > endoplasmic reticulum > co-translational insertion system > SRP (signal recognition particle) complex > component SRP19 (1):
LOC110605559

Protein translocation > endoplasmic reticulum > co-translational insertion system > SRP (signal recognition particle) complex > component SRP72 (2):
LOC110628336, LOC110630355

Protein translocation > endoplasmic reticulum > co-translational insertion system > SRP (signal recognition particle) complex > component SRP9 (2):
- manes.05g085500
- LOC110611274 (signal recognition particle 9 kDa protein)

Protein translocation > endoplasmic reticulum > co-translational insertion system > SRP (signal recognition particle) complex > component SRP14 (3):
LOC110626121, LOC110603426, LOC110613192

Protein translocation > endoplasmic reticulum > co-translational insertion system > SRP (signal recognition particle) complex > component SRP54 (1):
- LOC110612892 (signal recognition particle 54 kDa protein 2)

Protein translocation > endoplasmic reticulum > co-translational insertion system > SRP (signal recognition particle) complex > component SRP68 (2):
LOC110617618, LOC110600080
